Regulon: ORGLA03G0387300 targets (part 12 of 14)
Species: Oryza glaberrima
Database: PlantRegMap

Genes with the motif in their promoter, continued:
ORGLA11G0153400, EPlOGLG00000029428, EPlOGLG00000022928, EPlOGLG00000031776, ORGLA04G0202900, ORGLA07G0155800, EPlOGLG00000016849, ORGLA07G0105800, EPlOGLG00000010498, ORGLA12G0204000, ORGLA02G0173300, ORGLA03G0189300, ORGLA01G0027500, ORGLA11G0010700, ORGLA02G0247200, ORGLA06G0051700, ORGLA11G0121400, ORGLA01G0261100, ORGLA04G0031700, EPlOGLG00000018491, EPlOGLG00000001983, ORGLA07G0118000, ORGLA01G0081700, ORGLA05G0048800, ORGLA11G0157300,
ORGLA02G0062500, ORGLA05G0150700, ORGLA01G0154500, ORGLA04G0201900, ORGLA08G0004000, ORGLA08G0136200, ORGLA08G0073500, ORGLA10G0116900, ORGLA10G0000700, ORGLA04G0174700, ORGLA06G0161700, ORGLA09G0013200, ORGLA06G0184800, ORGLA06G0146800, ORGLA09G0174400, ORGLA06G0103800, EPlOGLG00000014954, ORGLA05G0001700, ORGLA10G0014700, ORGLA02G0305400, EPlOGLG00000034150, ORGLA06G0008500, EPlOGLG00000018073, ORGLA01G0196100, ORGLA10G0162300,
ORGLA05G0208500, ORGLA01G0096600, ORGLA09G0018900, ORGLA04G0109000, ORGLA01G0139000, ORGLA05G0158100, ORGLA05G0207400, ORGLA09G0118300, ORGLA07G0242900, ORGLA12G0087400, ORGLA09G0112600, ORGLA09G0151300, ORGLA07G0232700, EPlOGLG00000023947, ORGLA01G0264900, ORGLA11G0060900, ORGLA03G0289800, EPlOGLG00000028644, EPlOGLG00000023694, ORGLA08G0127200, ORGLA08G0047200, EPlOGLG00000003881, ORGLA02G0200500, EPlOGLG00000035355, ORGLA02G0162200,
ORGLA09G0161000, EPlOGLG00000021756, ORGLA05G0194300, ORGLA02G0239100, ORGLA10G0075700, ORGLA05G0197000, ORGLA01G0241300, ORGLA07G0133100, ORGLA02G0275600, EPlOGLG00000032812, EPlOGLG00000020276, ORGLA04G0083200, EPlOGLG00000036144, EPlOGLG00000025446, ORGLA11G0207000, ORGLA06G0209300, ORGLA04G0095000, EPlOGLG00000011855, ORGLA03G0143300, ORGLA06G0099800, ORGLA01G0346000, ORGLA03G0069800, EPlOGLG00000035056, ORGLA01G0403100, ORGLA02G0115700,
ORGLA10G0001200, ORGLA08G0231700, ORGLA09G0016200, ORGLA02G0057800, EPlOGLG00000003424, ORGLA02G0042000, EPlOGLG00000038900, EPlOGLG00000018585, ORGLA01G0100300, ORGLA04G0023000, ORGLA12G0154500, ORGLA01G0337200, ORGLA10G0128800, ORGLA04G0246600, ORGLA09G0089300, ORGLA03G0201400, ORGLA07G0040300, EPlOGLG00000021971, EPlOGLG00000029399, ORGLA05G0007300, ORGLA01G0060900, ORGLA03G0321800, EPlOGLG00000029488, ORGLA02G0284300, EPlOGLG00000031397,
EPlOGLG00000031890, ORGLA02G0244400, EPlOGLG00000023489, EPlOGLG00000006659, ORGLA02G0212600, ORGLA09G0030100, ORGLA01G0228200, ORGLA08G0152700, ORGLA01G0234900, ORGLA07G0159700, ORGLA11G0071200, EPlOGLG00000019239, EPlOGLG00000015187, ORGLA03G0014800, ORGLA05G0088900, EPlOGLG00000034355, EPlOGLG00000030995, ORGLA03G0055200, ORGLA08G0146900, ORGLA01G0229000, ORGLA03G0151000, ORGLA11G0073400, ORGLA01G0117300, ORGLA04G0226500, ORGLA07G0101700,
EPlOGLG00000001859, ORGLA01G0289600, ORGLA04G0005900, ORGLA01G0055200, ORGLA06G0125300, EPlOGLG00000016011, ORGLA02G0134600, ORGLA09G0137300, ORGLA02G0008900, ORGLA01G0140500, ORGLA07G0214000, EPlOGLG00000031519, ORGLA09G0069700, EPlOGLG00000039007, ORGLA05G0064700, ORGLA08G0121600, EPlOGLG00000007739, ORGLA03G0166600, EPlOGLG00000012174, ORGLA04G0262800, EPlOGLG00000036264, ORGLA04G0256100, ORGLA05G0037700, ORGLA09G0106200, ORGLA02G0240500,
ORGLA02G0128600, ORGLA08G0066500, ORGLA07G0182700, EPlOGLG00000032375, EPlOGLG00000003123, ORGLA12G0135200, EPlOGLG00000014732, ORGLA06G0041600, ORGLA10G0058900, EPlOGLG00000007113, EPlOGLG00000001864, ORGLA11G0078500, ORGLA01G0242400, EPlOGLG00000033631, ORGLA11G0027800, ORGLA06G0038700, ORGLA03G0049800, ORGLA07G0070800, ORGLA01G0051100, ORGLA05G0123600, ORGLA06G0227500, EPlOGLG00000021567, ORGLA07G0043800, EPlOGLG00000014044, ORGLA06G0136700,
ORGLA07G0208700, ORGLA01G0207400, ORGLA12G0111200, ORGLA08G0164200, ORGLA09G0090400, ORGLA03G0361700, ORGLA08G0155100, ORGLA03G0226000, ORGLA01G0187900, ORGLA04G0102000, EPlOGLG00000007962, ORGLA11G0185900, ORGLA06G0075700, ORGLA04G0102300, EPlOGLG00000037588, EPlOGLG00000040179, ORGLA03G0193600, EPlOGLG00000007433, EPlOGLG00000008960, EPlOGLG00000012997, ORGLA07G0103500, EPlOGLG00000040691, ORGLA11G0151800, ORGLA07G0210700, ORGLA04G0103600,
ORGLA01G0135800, ORGLA11G0064300, ORGLA12G0142400, ORGLA12G0078600, ORGLA05G0055100, ORGLA10G0146500, ORGLA12G0118700, ORGLA01G0403200, ORGLA07G0012900, ORGLA10G0103900, EPlOGLG00000040228, ORGLA11G0109900, ORGLA02G0035600, EPlOGLG00000033425, ORGLA03G0353900, ORGLA03G0323000, ORGLA03G0224100, EPlOGLG00000004638, ORGLA02G0288400, EPlOGLG00000023535, ORGLA10G0148000, ORGLA09G0075900, EPlOGLG00000005508, ORGLA10G0166200, ORGLA03G0386500,
EPlOGLG00000024443, EPlOGLG00000020060, ORGLA03G0152100, ORGLA05G0053400, ORGLA01G0204900, ORGLA06G0081700, ORGLA07G0157000, ORGLA01G0002600, ORGLA03G0270700, ORGLA06G0218600, EPlOGLG00000039568, ORGLA02G0085000, ORGLA06G0059700, EPlOGLG00000017935, ORGLA04G0138100, ORGLA08G0135500, ORGLA02G0188000, EPlOGLG00000039039, EPlOGLG00000029732, EPlOGLG00000036174, ORGLA05G0138100, ORGLA02G0313200, EPlOGLG00000027050, EPlOGLG00000034274, ORGLA07G0115400,
ORGLA12G0112200, ORGLA04G0265700, ORGLA02G0194600, ORGLA01G0092800, ORGLA04G0054100, ORGLA01G0294000, ORGLA10G0168400, ORGLA01G0368000, ORGLA02G0104600, EPlOGLG00000019103, ORGLA10G0033400, EPlOGLG00000018480, ORGLA03G0017500, ORGLA06G0231400, ORGLA01G0237400, ORGLA02G0080200, EPlOGLG00000041139, EPlOGLG00000023438, ORGLA01G0391900, ORGLA04G0164800, ORGLA01G0102000, ORGLA01G0373800, EPlOGLG00000008637, ORGLA03G0060700, ORGLA06G0150900,
ORGLA08G0011900, EPlOGLG00000018943, PFP-ALPHA, ORGLA06G0044200, ORGLA06G0084600, ORGLA07G0236300, EPlOGLG00000019944, ORGLA09G0111100, EPlOGLG00000022839, EPlOGLG00000028180, ORGLA05G0226500, ORGLA09G0043000, ORGLA02G0069400, ORGLA01G0082900, ORGLA08G0046800, ORGLA02G0252600, EPlOGLG00000031484, EPlOGLG00000018633, ORGLA06G0226000, ORGLA02G0242800, ORGLA04G0064000, EPlOGLG00000034313, ORGLA10G0005700, EPlOGLG00000009095, EPlOGLG00000007957,
ORGLA04G0216900, ORGLA10G0150300, ORGLA07G0025800, ORGLA03G0367300, ORGLA09G0127000, ORGLA11G0100800, ORGLA04G0055300, ORGLA03G0069300, ORGLA12G0157000, EPlOGLG00000036892, EPlOGLG00000041045, ORGLA06G0244800, EPlOGLG00000011484, ORGLA11G0066800, ORGLA05G0129500, ORGLA01G0040600, ORGLA06G0166000, ORGLA04G0267100, ORGLA03G0286000, ORGLA10G0108000, EPlOGLG00000001206, EPlOGLG00000001904, ORGLA04G0032800, ORGLA01G0273500, ORGLA12G0018000,
ORGLA06G0043800, ORGLA10G0139300, ORGLA07G0078900, ORGLA10G0107600, EPlOGLG00000036560, EPlOGLG00000027494, ORGLA11G0183800, ORGLA04G0114500, ORGLA01G0219100, ORGLA02G0015900, ORGLA12G0092400, EPlOGLG00000029580, ORGLA02G0002500, EPlOGLG00000005643, ORGLA12G0172500, ORGLA05G0226100, ORGLA05G0184000, ORGLA04G0265100, EPlOGLG00000034406, ORGLA10G0065600, ORGLA07G0092100, EPlOGLG00000033097, ORGLA09G0030200, ORGLA09G0009400, ORGLA05G0235900,
ORGLA03G0104300, EPlOGLG00000021151, ORGLA06G0023700, ORGLA04G0080700, EPlOGLG00000038675, ORGLA10G0143900, ORGLA02G0263100, ORGLA03G0356700, ORGLA01G0337500, EPlOGLG00000013343, ORGLA04G0203100, ORGLA01G0179100, ORGLA01G0101500, ORGLA12G0154000, ORGLA03G0063500, ORGLA12G0021000, ORGLA06G0283400, ORGLA03G0373600, EPlOGLG00000011208, ORGLA01G0385700, ORGLA02G0013000, ORGLA09G0004200, EPlOGLG00000023899, ORGLA06G0301600, EPlOGLG00000028856,
ORGLA07G0211800, EPlOGLG00000015753, ORGLA06G0056200, EPlOGLG00000034873, ORGLA03G0364800, ORGLA07G0244100, ORGLA12G0164800, ORGLA10G0118100, ORGLA01G0323500, ORGLA05G0199000, ORGLA06G0040900, ORGLA03G0186500, ORGLA01G0194900, ORGLA09G0128800, EPlOGLG00000031233, ORGLA02G0122800, ORGLA05G0030900, EPlOGLG00000021141, ORGLA04G0238200, ORGLA01G0041800, EPlOGLG00000008608, ORGLA02G0288500, ORGLA09G0086600, ORGLA06G0216700, EPlOGLG00000029276,
ORGLA11G0081000, ORGLA10G0066400, ORGLA04G0235600, ORGLA08G0150000, ORGLA11G0178000, ORGLA02G0097400, ORGLA09G0170900, ORGLA03G0359600, EPlOGLG00000035315, ORGLA01G0275400, ORGLA03G0053900, ORGLA10G0124000, ORGLA06G0067500, EPlOGLG00000017561, EPlOGLG00000007835, ORGLA01G0039400, ORGLA03G0370300, ORGLA07G0112900, ORGLA01G0379300, ORGLA04G0084700, ORGLA03G0061700, ORGLA11G0109200, ORGLA03G0178300, ORGLA02G0152000, ORGLA12G0199900,
EPlOGLG00000006988, ORGLA09G0057000, EPlOGLG00000007356, ORGLA02G0162800, ORGLA01G0018400, EPlOGLG00000031841, ORGLA05G0063000, EPlOGLG00000034472, ORGLA02G0181600, ORGLA04G0106600, ORGLA03G0400200, EPlOGLG00000009392, ORGLA03G0254000, ORGLA03G0180000, EPlOGLG00000030280, ORGLA04G0251500, ORGLA02G0328700, ORGLA06G0097800, ORGLA10G0033900, ORGLA11G0008800, ORGLA04G0150200, ORGLA08G0228400, ORGLA09G0133800, ORGLA12G0179900, ORGLA09G0135500,
ORGLA03G0200800, EPlOGLG00000004431, ORGLA05G0201400, ORGLA03G0197200, ORGLA09G0119300, ORGLA10G0078100, ORGLA03G0249400, ORGLA11G0156400, ORGLA01G0319700, ORGLA04G0206600, ORGLA01G0192900, ORGLA07G0232600, ORGLA06G0083100, EPlOGLG00000019068, ORGLA06G0112500, ORGLA11G0212400, EPlOGLG00000033086, EPlOGLG00000034026, ORGLA05G0024200, EPlOGLG00000024952, ORGLA04G0260300, ORGLA07G0189100, EPlOGLG00000010489, ORGLA11G0116000, EPlOGLG00000010724,
ORGLA03G0365600, ORGLA07G0021100, ORGLA07G0086200, ORGLA06G0166400, ORGLA03G0209500, ORGLA10G0038900, ORGLA06G0068200, ORGLA11G0050200, ORGLA04G0128200, EPlOGLG00000028929, ORGLA04G0243400, ORGLA03G0070000, EPlOGLG00000034293, ORGLA12G0096400, EPlOGLG00000035472, ORGLA04G0041300, ORGLA12G0156300, ORGLA12G0062500, ORGLA07G0045300, ORGLA08G0039600, EPlOGLG00000020244, EPlOGLG00000008344, ORGLA05G0005600, ORGLA08G0116300, ORGLA10G0020300,
ORGLA12G0048300, ORGLA01G0013300, ORGLA10G0074800, ORGLA01G0335900, EPlOGLG00000002299, ORGLA11G0011700, ORGLA07G0238400, EPlOGLG00000031053, ORGLA08G0130800, ORGLA07G0068500, ORGLA07G0076600, ORGLA01G0056600, EPlOGLG00000032509, ORGLA03G0194800, ORGLA01G0034500, ORGLA01G0199400, ORGLA07G0103900, ORGLA05G0230500, EPlOGLG00000001654, ORGLA03G0354400, ORGLA06G0220500, EPlOGLG00000016075, ORGLA05G0107900, ORGLA11G0040200, ORGLA04G0007600,
ORGLA11G0169300, ORGLA01G0060400, ORGLA04G0177700, ORGLA08G0223700, ORGLA08G0170400, ORGLA12G0183900, EPlOGLG00000024071, ORGLA08G0091600, EPlOGLG00000029814, ORGLA07G0228600, ORGLA08G0094200, ORGLA09G0048100, ORGLA11G0164800, ORGLA01G0049900, ORGLA01G0092000, ORGLA01G0243900, ORGLA07G0265900, ORGLA09G0128900, ORGLA10G0086900, ORGLA12G0197300, ORGLA12G0045300, ORGLA07G0045200, ORGLA06G0217200, ORGLA12G0049100, ORGLA09G0164200,
ORGLA06G0151000, ORGLA07G0012000, EPlOGLG00000034309, ORGLA03G0113200, ORGLA05G0172200, ORGLA03G0220400, ORGLA04G0072400, EPlOGLG00000033845, ORGLA08G0094000, ORGLA12G0120400, ORGLA03G0412100, ORGLA01G0280500, ORGLA06G0296100, EPlOGLG00000036294, ORGLA08G0129500, ORGLA09G0153800, ORGLA02G0009500, EPlOGLG00000021211, ORGLA03G0351200, EPlOGLG00000003142, ORGLA03G0179400, ORGLA04G0171100, EPlOGLG00000016151, ORGLA07G0202600, ORGLA05G0055200,
EPlOGLG00000020203, ORGLA04G0068100, EPlOGLG00000029000, ORGLA01G0245500, EPlOGLG00000037363, ORGLA07G0217600, ORGLA04G0241800, ORGLA06G0261500, EPlOGLG00000036209, ORGLA05G0011800, EPlOGLG00000027055, ORGLA05G0016900, ORGLA02G0145500, ORGLA12G0012700, ORGLA03G0045400, ORGLA03G0161100, ORGLA05G0087700, ORGLA03G0352400, EPlOGLG00000035470, ORGLA07G0178100, ORGLA02G0323500, ORGLA03G0351500, ORGLA03G0407500, EPlOGLG00000034542, ORGLA03G0354700,
ORGLA06G0110100, EPlOGLG00000032240, ORGLA08G0233200, ORGLA05G0193000, EPlOGLG00000027044, EPlOGLG00000005232, ORGLA08G0009500, EPlOGLG00000014513, EPlOGLG00000025948, ORGLA02G0083500, EPlOGLG00000021362, EPlOGLG00000028632, EPlOGLG00000031802, ORGLA01G0074600, ORGLA03G0130900, ORGLA01G0058300, EPlOGLG00000034697, ORGLA12G0044400, EPlOGLG00000012105, ORGLA04G0118700, ORGLA11G0145800, ORGLA07G0019900, ORGLA05G0113500, EPlOGLG00000028898, ORGLA02G0102400,
ORGLA08G0157700, ORGLA03G0193800, ORGLA01G0086200, ORGLA01G0186900, ORGLA02G0181700, ORGLA11G0007000, ORGLA06G0169700, ORGLA08G0038000, ORGLA02G0263000, ORGLA06G0082000, ORGLA04G0259900, ORGLA01G0395300, ORGLA06G0206300, ORGLA04G0200200, ORGLA01G0248600, ORGLA03G0029800, ORGLA09G0025100, ORGLA10G0070700, ORGLA07G0184700, ORGLA03G0202400, ORGLA02G0147700, ORGLA09G0048300, EPlOGLG00000020226, EPlOGLG00000034939, EPlOGLG00000018542,
ORGLA02G0173900, ORGLA07G0267200, EPlOGLG00000020121, ORGLA05G0201300, ORGLA07G0264500, ORGLA05G0214700, ORGLA06G0215500, ORGLA03G0296200, ORGLA07G0064000, ORGLA01G0051500, ORGLA03G0329500, ORGLA03G0055000, ORGLA05G0008600, ORGLA12G0093800, ORGLA03G0335500, ORGLA10G0135700, EPlOGLG00000013864, ORGLA01G0012100, ORGLA08G0189100, EPlOGLG00000020343, ORGLA02G0286800, ORGLA08G0220200, EPlOGLG00000027063, ORGLA07G0109900, ORGLA07G0101900,
ORGLA12G0125800, ORGLA07G0110900, ORGLA07G0174300, ORGLA03G0245200, ORGLA05G0154800, ORGLA03G0160700, ORGLA10G0116300, EPlOGLG00000002300, ORGLA11G0141800, EPlOGLG00000031460, ORGLA02G0054800, ORGLA10G0083500, ORGLA12G0075100, EPlOGLG00000033760, ORGLA01G0231800, ORGLA10G0037400, ORGLA01G0016800, ORGLA10G0145800, ORGLA05G0194400, ORGLA09G0094200, ORGLA05G0115200, ORGLA02G0175900, ORGLA09G0062500, ORGLA03G0403900, EPlOGLG00000021057,
ORGLA09G0059300, ORGLA02G0259300, EPlOGLG00000033951, EPlOGLG00000026540, ORGLA06G0022600, ORGLA12G0027000, EPlOGLG00000033541, ORGLA08G0215600, ORGLA09G0083900, ORGLA05G0222900, EPlOGLG00000033639, EPlOGLG00000018528, ORGLA04G0196900, ORGLA12G0163100, ORGLA06G0142200, ORGLA03G0133300, ORGLA01G0180300, ORGLA10G0024700, EPlOGLG00000030427, EPlOGLG00000010223, ORGLA06G0196100, EPlOGLG00000031676, EPlOGLG00000024583, ORGLA10G0119200, ORGLA11G0150300,
EPlOGLG00000016413, ORGLA05G0150200, ORGLA01G0096900, EPlOGLG00000014168, ORGLA07G0027500, EPlOGLG00000024319, ORGLA08G0125300, ORGLA04G0131400, EPlOGLG00000015927, ORGLA09G0145100, EPlOGLG00000012653, EPlOGLG00000004979, ORGLA07G0244500, ORGLA03G0246700, EPlOGLG00000000781, ORGLA05G0089800, ORGLA02G0342700, eif(iso)4g, ORGLA12G0063100, ORGLA07G0110300, EPlOGLG00000000821, ORGLA02G0098100, ORGLA01G0166400, ORGLA07G0247900, ORGLA03G0359000,
ORGLA11G0110600, ORGLA11G0149400, ORGLA04G0104800, EPlOGLG00000006827, ORGLA05G0039900, ORGLA03G0234600, ORGLA02G0340800, ORGLA02G0163200, ORGLA01G0261000, ORGLA03G0173000, ORGLA06G0140300, ORGLA05G0157900, ORGLA03G0222700, ORGLA03G0096300, ORGLA02G0186100, ORGLA12G0201300, ORGLA07G0114300, MENG, ORGLA05G0020500, ORGLA05G0182500, ORGLA10G0092200, ORGLA01G0118700, ORGLA03G0020400, ORGLA04G0077500, ORGLA06G0068100,
EPlOGLG00000035478, ORGLA10G0122200, ORGLA02G0199300, ORGLA04G0160800, ORGLA06G0163500, ORGLA05G0229900, ORGLA09G0030400, EPlOGLG00000025930, ORGLA11G0007700, EPlOGLG00000012967, ORGLA08G0046400, ORGLA03G0037300, ORGLA12G0155500, ORGLA05G0202500, ORGLA09G0041100, ORGLA02G0037600, ORGLA10G0149200, ORGLA07G0160600, ORGLA07G0235000, EPlOGLG00000003837, ORGLA02G0229700, ORGLA08G0210700, ORGLA03G0213600, ORGLA01G0281000, EPlOGLG00000033881,
ORGLA05G0014700, EPlOGLG00000028439, ORGLA07G0012700, ORGLA03G0183400, ORGLA02G0260600, ORGLA03G0030300, ORGLA07G0155900, ORGLA05G0119400, ORGLA09G0072700, ORGLA01G0374300, EPlOGLG00000040031, ORGLA06G0075600, ORGLA03G0060400, ORGLA03G0049500, ORGLA01G0016300, ORGLA10G0088700, ORGLA05G0219300, ORGLA05G0142400, ORGLA03G0122800, ORGLA06G0134200, ORGLA09G0160500, ORGLA04G0120300, EPlOGLG00000004358, ORGLA10G0109300, EPlOGLG00000023990,
EPlOGLG00000017313, EPlOGLG00000022359, ORGLA01G0226400, ORGLA12G0144700, ORGLA12G0088400, ORGLA03G0131200, ORGLA01G0201600, ORGLA01G0067500, ORGLA09G0118400, EPlOGLG00000014165, ORGLA04G0077300, EPlOGLG00000037751, ORGLA03G0137100, ORGLA11G0198100, ORGLA07G0253600, ORGLA02G0073700, EPlOGLG00000004438, EPlOGLG00000035343, EPlOGLG00000025755, ORGLA01G0314000, ORGLA11G0114100, EPlOGLG00000002692, EPlOGLG00000038161, ORGLA08G0221200, ORGLA07G0050500,
ORGLA05G0065700, ORGLA03G0098500, ORGLA02G0163800, EPlOGLG00000027049, EPlOGLG00000032309, EPlOGLG00000030478, ORGLA02G0198100, ORGLA10G0119100, ORGLA12G0006200, EPlOGLG00000025208, ORGLA07G0169800, ORGLA10G0009700, ORGLA02G0083000, ORGLA01G0298900, ORGLA02G0110000, EPlOGLG00000005885, ORGLA06G0273600, ORGLA02G0030500, EPlOGLG00000027073, ORGLA05G0207200, ORGLA02G0330000, EPlOGLG00000002072, EPlOGLG00000006534, EPlOGLG00000009103, ORGLA10G0149900,
ORGLA07G0257200, ORGLA03G0073600, ORGLA02G0065600, ORGLA02G0146600, ORGLA05G0209600, ORGLA01G0163100, ORGLA05G0150500, ORGLA06G0075900, ORGLA05G0008700, ORGLA07G0215000, ORGLA05G0174700, ORGLA06G0191700, ORGLA03G0217400, ORGLA07G0217700, ORGLA05G0001100, ORGLA06G0277300, ORGLA09G0071700, ORGLA12G0205000, ORGLA04G0133000, ORGLA01G0087200, EPlOGLG00000011326, ORGLA05G0222700, ORGLA06G0189900, EPlOGLG00000024515, EPlOGLG00000034061,
EPlOGLG00000037147, ORGLA07G0253100, ORGLA09G0030600, ORGLA09G0135300, ORGLA01G0297300, ORGLA02G0195100, EPlOGLG00000037203, ORGLA07G0238000, ORGLA03G0293300, ORGLA06G0042100, ORGLA08G0122400, ORGLA09G0042300, ORGLA03G0140400, EPlOGLG00000008479, EPlOGLG00000012905, ORGLA08G0007400, ORGLA05G0185000, ORGLA07G0067600, ORGLA04G0252400, ORGLA06G0102500, ORGLA01G0334400, EPlOGLG00000017648, EPlOGLG00000026194, ORGLA07G0240100, ORGLA08G0040300,
ORGLA04G0238100, ORGLA06G0003200, ORGLA01G0002800, ORGLA06G0221900, EPlOGLG00000020563, EPlOGLG00000004024, ORGLA03G0350900, ORGLA06G0044300, ORGLA01G0224000, EPlOGLG00000038932, ORGLA02G0324900, ORGLA03G0287300, ORGLA02G0251400, EPlOGLG00000027068, ORGLA04G0164000, EPlOGLG00000015826, ORGLA06G0034100, ORGLA08G0044600, EPlOGLG00000034269, ORGLA06G0056700, ORGLA07G0144200, ORGLA07G0050000, ORGLA02G0353400, EPlOGLG00000020044, EPlOGLG00000034463,
ORGLA03G0194700, ORGLA12G0063300, ORGLA03G0160500, ORGLA04G0138400, ORGLA02G0158300, ORGLA10G0021900, EPlOGLG00000007281, ORGLA08G0080500, ORGLA09G0142400, ORGLA01G0036200, ORGLA01G0066900, ORGLA03G0321200, EPlOGLG00000026318, ORGLA12G0046700, ORGLA03G0335200, ORGLA05G0224700, ORGLA03G0297300, ORGLA07G0118500, ORGLA01G0059100, EPlOGLG00000024050, ORGLA09G0001300, ORGLA03G0186700, ORGLA12G0185200, EPlOGLG00000001244, ORGLA05G0177400,
EPlOGLG00000004690, ORGLA04G0223500, ORGLA01G0404000, ORGLA09G0078700, ORGLA09G0137500, ORGLA01G0237800, ORGLA11G0155100, ORGLA05G0045600, ORGLA08G0154700, ORGLA10G0091600, ORGLA08G0168100, ORGLA11G0188000, ORGLA04G0197600, ORGLA03G0338100, ORGLA09G0154500, ORGLA05G0176600, ORGLA08G0058700, ORGLA11G0173100, ORGLA02G0023900, ORGLA04G0158700, EPlOGLG00000026937, ORGLA09G0071500, ORGLA10G0145300, ORGLA04G0023200, ORGLA07G0180700,
ORGLA06G0075800, ORGLA06G0004800, ORGLA04G0168800, ORGLA11G0105900, ORGLA07G0156000, ORGLA05G0167300, EPlOGLG00000016543, ORGLA04G0168100, ORGLA07G0220600, ORGLA11G0038900, ORGLA10G0115800, ORGLA03G0386900, ORGLA08G0139200, ORGLA08G0072300, ORGLA02G0183600, ORGLA03G0326900, EPlOGLG00000034371, ORGLA05G0202900, EPlOGLG00000017487, ORGLA10G0072800, EPlOGLG00000033285, EPlOGLG00000014000, EPlOGLG00000029452, ORGLA10G0131900, EPlOGLG00000020549,
ORGLA12G0153200, ORGLA09G0039800, ORGLA08G0181900, ORGLA03G0024200, ORGLA03G0161300, ORGLA06G0162400, EPlOGLG00000021345, ORGLA01G0237700, ORGLA01G0059300, ORGLA02G0003000, ORGLA02G0061500, ORGLA01G0223500, ORGLA10G0113700, ORGLA03G0039000, ORGLA06G0050200, ORGLA06G0226300, ORGLA07G0054800, ORGLA08G0029600, EPlOGLG00000001884, ORGLA01G0232000, ORGLA03G0256300, ORGLA01G0148100, ORGLA11G0140800, ORGLA12G0162800, ORGLA10G0060200,
ORGLA03G0155200, ORGLA08G0158700, ORGLA05G0130500, EPlOGLG00000024950, ORGLA08G0171300, ORGLA11G0146400, EPlOGLG00000024181, ORGLA02G0114700, ORGLA02G0302800, ORGLA06G0118300, ORGLA05G0016500, ORGLA08G0232100, EPlOGLG00000032324, ORGLA10G0054500, ORGLA03G0336300, ORGLA09G0053700, ORGLA08G0120100, EPlOGLG00000035878, ORGLA11G0093000, EPlOGLG00000004163, ORGLA02G0273500, ORGLA08G0071700, ORGLA06G0184000, EPlOGLG00000033827, ORGLA07G0196800,
EPlOGLG00000035912, ORGLA02G0181800, EPlOGLG00000012152, EPlOGLG00000004014, ORGLA12G0002700, ORGLA03G0032900, EPlOGLG00000022633, ORGLA07G0047400, EPlOGLG00000018622, ORGLA07G0074100, ORGLA03G0265500, ORGLA01G0153400, EPlOGLG00000029572, EPlOGLG00000011331, ORGLA02G0274300, ORGLA11G0130200, EPlOGLG00000033208, EPlOGLG00000024917, ORGLA05G0131000, EPlOGLG00000008532, ORGLA08G0225800, EPlOGLG00000034206, ORGLA09G0167900, ORGLA08G0017600, ORGLA02G0355300,
ORGLA04G0109800, EPlOGLG00000032527, ORGLA02G0070000, ORGLA12G0122300, EPlOGLG00000001250, ORGLA02G0306500, ORGLA04G0039300, ORGLA01G0130700, ORGLA03G0114500, ORGLA05G0218300, ORGLA01G0409500, ORGLA04G0021800, ORGLA11G0217600, EPlOGLG00000011006, ORGLA10G0130900, ORGLA11G0103300, ORGLA10G0079000, ORGLA05G0231000, EPlOGLG00000019317, EPlOGLG00000003108, ORGLA05G0141000, EPlOGLG00000032060, ORGLA06G0019200, ORGLA12G0170200, ORGLA07G0112200,
ORGLA04G0278200, EPlOGLG00000023476, EPlOGLG00000032317, ORGLA04G0126400, EPlOGLG00000030823, ORGLA01G0111800, ORGLA09G0176600, ORGLA02G0343300, ORGLA02G0089600, EPlOGLG00000029982, ORGLA03G0325500, ORGLA09G0107000, EPlOGLG00000018024, EPlOGLG00000039448, ORGLA06G0198100, ORGLA12G0198300, ORGLA03G0336400, ORGLA02G0007200, EPlOGLG00000028607, EPlOGLG00000033526, ORGLA07G0066400, EPlOGLG00000027266, ORGLA02G0061400, ORGLA03G0297800, EPlOGLG00000019592,
ORGLA08G0057300, ORGLA10G0165100, ORGLA03G0271400, ORGLA11G0028400, ORGLA11G0189900, ORGLA02G0025500, ORGLA11G0129200, ORGLA04G0146800, ORGLA08G0025000, ORGLA08G0222800, ORGLA12G0106200, EPlOGLG00000022400, ORGLA08G0187800, ORGLA06G0152300, ORGLA12G0090100, EPlOGLG00000036414, ORGLA01G0022000, ORGLA03G0342400, EPlOGLG00000036537, ORGLA02G0029100, ORGLA09G0034100, EPlOGLG00000011643, EPlOGLG00000028694, ORGLA05G0080900, ORGLA04G0181800,
ORGLA09G0143900, ORGLA08G0004500, ORGLA05G0153700, ORGLA06G0186600, ORGLA09G0053500, ORGLA07G0254700, EPlOGLG00000028370, EPlOGLG00000002483, EPlOGLG00000012930, ORGLA04G0167800, EPlOGLG00000018801, ORGLA12G0036500, ORGLA05G0165800, EPlOGLG00000019181, ORGLA08G0230800, ORGLA02G0072700, EPlOGLG00000020178, EPlOGLG00000036011, ORGLA10G0098600, ORGLA06G0193000, EPlOGLG00000026311, ORGLA09G0033200, ORGLA03G0174800, ORGLA07G0079000, ORGLA11G0102700,
EPlOGLG00000035467, ORGLA09G0141600, ORGLA12G0132600, ORGLA06G0042400, ORGLA02G0126800, ORGLA08G0077900, ORGLA07G0119900, EPlOGLG00000006491, ORGLA03G0356500, EPlOGLG00000002138, ORGLA10G0103200, ORGLA02G0156400, ORGLA09G0057300, EPlOGLG00000014272, ORGLA04G0093400, ORGLA03G0193500, EPlOGLG00000032285, EPlOGLG00000033783, ORGLA06G0174500, ORGLA08G0167000, EPlOGLG00000032264, ORGLA04G0262100, ORGLA03G0232200, ORGLA06G0131900, ORGLA05G0218200,
ORGLA01G0209100, ORGLA08G0140000, ORGLA05G0225500, ORGLA12G0152000, ORGLA04G0262300, EPlOGLG00000036476, EPlOGLG00000031685, EPlOGLG00000017194, EPlOGLG00000033110, ORGLA04G0132000, EPlOGLG00000032779, ORGLA01G0345100, ORGLA01G0369000, ORGLA01G0045900, EPlOGLG00000033565, EPlOGLG00000024529, ORGLA07G0208600, EPlOGLG00000035145, EPlOGLG00000006388, ORGLA01G0106800, EPlOGLG00000036296, ORGLA04G0261400, EPlOGLG00000025248, ORGLA02G0061000, ORGLA05G0245800,
EPlOGLG00000029763, ORGLA02G0009100, EPlOGLG00000004982, ORGLA12G0153800, ORGLA09G0059600, ORGLA06G0138900, ORGLA01G0411800, EPlOGLG00000018963, ORGLA04G0091200, ORGLA11G0001200, EPlOGLG00000033378, ORGLA07G0092700, ORGLA08G0042300, ORGLA05G0219500, ORGLA11G0095400, EPlOGLG00000003179, ORGLA02G0052200, EPlOGLG00000027781, ORGLA12G0020400, ORGLA03G0417300, ORGLA08G0211800, ORGLA01G0287600, ORGLA03G0384900, EPlOGLG00000018820, EPlOGLG00000011452,
ORGLA01G0401300, ORGLA08G0023800, ORGLA02G0068000, ORGLA07G0230800, EPlOGLG00000012424, ORGLA07G0244000, ORGLA03G0028900, ORGLA11G0057500, ORGLA02G0063500, ORGLA05G0132000, ORGLA11G0162000, ORGLA02G0268100, ORGLA02G0227500, ORGLA04G0222400, EPlOGLG00000033818, EPlOGLG00000003282, ORGLA04G0185300, ORGLA03G0058500, ORGLA01G0031900, ORGLA09G0122200, ORGLA06G0233500, ORGLA04G0016700, EPlOGLG00000023983, ORGLA05G0017700, ORGLA09G0040400,
ORGLA07G0017300, ORGLA01G0055700, ORGLA07G0222300, ORGLA03G0377600, ORGLA11G0108300, EPlOGLG00000001593, ORGLA07G0165500, ORGLA03G0374300, ORGLA05G0124200, ORGLA03G0360600, ORGLA03G0212800, ORGLA12G0126100, ORGLA11G0156800, ORGLA11G0135800, ORGLA02G0027200, ORGLA05G0098200, ORGLA06G0096400, ORGLA03G0347000, ORGLA01G0347500, ORGLA07G0160200, ORGLA10G0020700, EPlOGLG00000036343, ORGLA03G0143400, ORGLA01G0262100, EPlOGLG00000028119,
ORGLA12G0044100, ORGLA06G0089600, ORGLA09G0048000, ORGLA01G0251200, ORGLA05G0167900, ORGLA03G0310600, ORGLA03G0075500, EPlOGLG00000035506, ORGLA06G0231500, ORGLA09G0092500, ORGLA03G0220800, ORGLA04G0226100, ORGLA02G0329800, ORGLA09G0056700, EPlOGLG00000033187, ORGLA05G0225800, ORGLA06G0064700, EPlOGLG00000023610, ORGLA05G0051500, ORGLA02G0306300, ORGLA07G0031800, ORGLA03G0415800, EPlOGLG00000018684, ORGLA12G0165400, ORGLA10G0098400,
ORGLA05G0156500, EPlOGLG00000035847, ORGLA10G0161900, ORGLA11G0148600, EPlOGLG00000012616, ORGLA03G0266600, ORGLA03G0216800, ORGLA08G0041300, ORGLA06G0279000, EPlOGLG00000027012, ORGLA08G0042900, ORGLA04G0034200, ORGLA06G0174100, ORGLA04G0273800, EPlOGLG00000016299, ORGLA09G0029700, ORGLA02G0071700, EPlOGLG00000009585, EPlOGLG00000001602, EPlOGLG00000018509, EPlOGLG00000019385, ORGLA08G0039800, EPlOGLG00000001240, ORGLA06G0292200, ORGLA05G0179400,
ORGLA12G0012800, EPlOGLG00000036899, ORGLA08G0109000, EPlOGLG00000039849, ORGLA02G0335800, EPlOGLG00000024008, ORGLA06G0228700, ORGLA01G0088500, EPlOGLG00000029336, ORGLA10G0094200, ORGLA04G0076300, ORGLA09G0093500, ORGLA01G0345200, ORGLA03G0376900, ORGLA08G0003300, ORGLA03G0276300, ORGLA02G0195600, ORGLA06G0001300, ORGLA11G0044300, ORGLA02G0176300, ORGLA09G0168800, EPlOGLG00000033539, ORGLA03G0172900, ORGLA03G0163000, ORGLA05G0123900,
ORGLA08G0025800, ORGLA10G0038400, EPlOGLG00000036075, ORGLA05G0135300, ORGLA04G0189700, ORGLA07G0022400, ORGLA01G0288400, ORGLA08G0005600, ORGLA01G0039000, ORGLA10G0016400, ORGLA02G0275300, ORGLA01G0287800, ORGLA08G0144700, ORGLA02G0131000, ORGLA02G0157600, ORGLA08G0189400, ORGLA03G0339300, ORGLA05G0091100, ORGLA03G0293400, ORGLA06G0209500, ORGLA09G0101200, ORGLA06G0072100, ORGLA05G0235700, ORGLA12G0021700, ORGLA09G0144700,
EPlOGLG00000026259, ORGLA08G0103800, ORGLA06G0187700, ORGLA11G0201300, EPlOGLG00000036107, ORGLA02G0228800, ORGLA02G0025400, ORGLA06G0222900, ORGLA02G0314500, ORGLA03G0361000, EPlOGLG00000034143, ORGLA06G0041300, ORGLA07G0066500, ORGLA02G0015700, ORGLA05G0232700, EPlOGLG00000038849, ORGLA12G0148500, ORGLA03G0390100, ORGLA02G0354400, ORGLA12G0114300, ORGLA01G0231100, ORGLA04G0157400, EPlOGLG00000014517, EPlOGLG00000027184, ORGLA12G0017700
